Galactose metabolism in Pollutimonas nitritireducens

Class: Carbohydrate metabolism. Proteins placed by automatic annotation (unreviewed entries).

Member: UDP-glucose 4-epimerase (EC 5.1.3.2). Genes: galE (CR155_00085, A0A2N4UKD7)
  UDP-alpha-D-glucose = UDP-alpha-D-galactose [RHEA:22168]
